DTTP biosynthesis in Streptococcus ovuberis

Class: Pyrimidine metabolism. Proteins placed by automatic annotation (unreviewed entries).

Member: thymidylate synthase (EC 2.1.1.45). Genes: thyA (HF992_00320, A0A7X6S0G8)
  dUMP + (6R)-5,10-methylene-5,6,7,8-tetrahydrofolate = 7,8-dihydrofolate + dTMP [RHEA:12104]
